Tetrahydrofolate interconversion in Denitratisoma oestradiolicum

Class: One-carbon metabolism. Proteins placed by automatic annotation (unreviewed entries).

Member: glycine hydroxymethyltransferase (EC 2.1.2.1). Genes: glyA (DENOEST_1171, A0A6S6XQS5), glyA (DENOEST_3564, A0A6S6Y026)
  (6R)-5,10-methylene-5,6,7,8-tetrahydrofolate + glycine + H2O = (6S)-5,6,7,8-tetrahydrofolate + L-serine [RHEA:15481]
Member: methylenetetrahydrofolate reductase (NADH) (EC 1.5.1.54); methylenetetrahydrofolate reductase [NAD(P)H] (EC 1.5.1.20). Genes: metF (DENOEST_1187, A0A6S6XQZ4), metF (DENOEST_3412, A0A6S6YCY7)
  (6S)-5-methyl-5,6,7,8-tetrahydrofolate + NAD(+) = (6R)-5,10-methylene-5,6,7,8-tetrahydrofolate + NADH + H(+) [RHEA:19821]
Member: methenyltetrahydrofolate cyclohydrolase (EC 3.5.4.9); methylenetetrahydrofolate dehydrogenase (NADP(+)) (EC 1.5.1.5). Genes: folD (DENOEST_1111, A0A6S6XQM0)
  (6R)-5,10-methenyltetrahydrofolate + H2O = (6R)-10-formyltetrahydrofolate + H(+) [RHEA:23700]
  (6R)-5,10-methylene-5,6,7,8-tetrahydrofolate + NADP(+) = (6R)-5,10-methenyltetrahydrofolate + NADPH [RHEA:22812]
